A KEGG organism pathway
Organism: Oligella ureolytica (Prokaryotes > Bacteria > Betaproteobacteria > Oligella)
The steps and any description are KEGG's general ones. This genome's genes are matched to them by orthology.

Reactions
  D-Glucose 1-phosphate => UDP-glucose. UTP + D-Glucose 1-phosphate <=> Diphosphate + UDP-glucose (R00289, EC 2.7.7.9). Catalysed by UTP--glucose-1-phosphate uridylyltransferase: galU (I6G29_08765).
  D-Glucose 1-phosphate <=> D-Glucose 6-phosphate (R08639, EC 5.4.2.2). Catalysed by phosphomannomutase / phosphoglucomutase: I6G29_04545.
  D-Glucose 6-phosphate <=> D-Fructose 6-phosphate (R00771, EC 5.3.1.9). Catalysed by glucose-6-phosphate isomerase: pgi (I6G29_08760).

Name of this pathway: Starch and sucrose metabolism - Oligella ureolytica
KEGG pathway oue00500
Class: Metabolism > Carbohydrate metabolism
